Organism: Crypturellus undulatus. Proteins placed by automatic annotation (unreviewed entries).

Sub-pathway: (R)-lactate from methylglyoxal
Step 1 of 2: lactoylglutathione lyase (EC 4.4.1.5). Genes: Glo1 (CRYUND_R06797, A0A7K4L8J3)
  (R)-S-lactoylglutathione = methylglyoxal + glutathione [RHEA:19069]

Pathway: methylglyoxal degradation (secondary metabolite metabolism) in Crypturellus undulatus.
